# Alcoholism - Equus asinus (ass)
KEGG pathway eai05034
Organism: Equus asinus (ass) (Eukaryotes > Animals > Mammals > Perissodactyla)
Derived from the reference map by orthology, which does not show that the pathway is active here.
Class: Human Diseases > Substance dependence

Interactions and regulation (reference wiring, genes placed by orthology):
Key: -> activation, -| inhibition, => induced expression, =| repressed expression, --- binding, -+- dissociation, ..> indirect effect, -/- lost interaction, ... state change.
Ethanol -| GRIN1 group (GRIN1, GRIN2A, GRIN2B, GRIN2C, GRIN2D, GRIN3A, GRIN3B)
HDAC1 group (HDAC1, HDAC2, HDAC3, HDAC4, HDAC5, HDAC6, HDAC7, HDAC8, HDAC9, HDAC10, HDAC11) --- the complex of H2AC25 group (H2AC25, H2AZ2, MACROH2A1, H2AC13, H2AJ, H2AZ1, H2AC1, H2AL3, H2AX, MACROH2A2, H2AC20, H2AB1, 106823450 [H2A], 106823469 [H2A], 106823470 [H2A], 106827066 [H2A], 106829711 [H2A], 106829727 [H2A], 106837809 [H2A], 106837813 [H2A], 106837827 [H2A], 106837828 [H2A], 106837829 [H2A], 106837830 [H2A], 106837831 [H2A], 106837886 [H2A], 106838793 [H2A], 106846573 [H2A], 106846576 [H2A], 123280632 [H2A], 123288461 [H2A], 123288470 [H2A]) + H2BC26 group (H2BC26, H2BK1, H2BC1, H2BC21, LOC106821823, LOC106823452, LOC106823472, LOC106823473, LOC106823475, LOC106823476, LOC106827899, LOC106827901, LOC106829710, LOC106829712, LOC106837811, LOC106837815, LOC106837823, LOC106837833, LOC106837834, LOC106837835, LOC106837836, LOC106837837, LOC106838062, LOC106846577, LOC106848292, LOC123280633, LOC123282516, LOC123282582, 123288462 [H2B], LOC139046081)
HAT1 --- the complex of 106829715 [H4] group (106829715 [H4], 106837822 [H4], 106837838 [H4], 106837839 [H4], 106837843 [H4]) + H3-4 group (H3-4, H3-3B, H3-3A, 106823018 [H3], 106823468 [H3], 106823479 [H3], 106823480 [H3], 106837826 [H3], 106837842 [H3], 106837884 [H3], 106837885 [H3], 106846575 [H3])
Dopamine -> DRD2; DRD1
DRD2 -> GNAI3 group (GNAI3, GNAI2, GNAI1, GNAO1, GNB1, GNB2, GNB3, GNB4, GNB5, GNG2, GNG3, GNG4, GNG5, GNG7, GNG8, GNG10, GNG11, GNG12, GNG14, GNG13, GNGT1, GNGT2)
GNAI3 group -> ADCY5
ADCY5 -> 3',5'-Cyclic AMP
3',5'-Cyclic AMP -> PRKACB/PRKACA
PRKACB/PRKACA -> CREB1 group (CREB1, ATF2, ATF4, CREB3L2, CREB3L3, CREB3L1, CREB3L4, CREB3, CREB5, ATF6B) (phosphorylation)
CREB1 group => CRH; NPY; BDNF
BDNF -> NTRK2
DRD1 -> GNAS/106825115 [GNAS]
GNAS/106825115 [GNAS] -> ADCY5
Ethanol -| SLC29A1/SLC29A3/SLC29A2
Adenosine -> ADORA2A/ADORA2B
ADORA2A/ADORA2B -> GNAS/106825115 [GNAS]
SOS1/SOS2 -> HRAS group (HRAS, KRAS, NRAS, 106829397 [KRAS])
HRAS group -> ARAF group (ARAF, BRAF, RAF1, 106830991 [RAF1])
ARAF group -> MAP2K1 (phosphorylation)
MAP2K1 -> MAPK3/MAPK1 (phosphorylation)
MAPK3/MAPK1 => PDYN (indirect effect)
CALM1 group (CALM1, CALM2, CALML5, CALML3, CALM3, CALML6, CALML4) -> CAMKK1/CAMKK2; HRAS group
MAPK3/MAPK1 -> CREB1 group (indirect effect)
CREB1 group => FOSB
CAMKK1/CAMKK2 -> CAMK4
CAMK4 -> CREB1 group (phosphorylation)
PKIA -| PRKACB/PRKACA
PRKACB/PRKACA -> PPP1R1B; GRIN1 group (phosphorylation)
PPP1R1B -| PPP1CA/PPP1CB/PPP1CC
PPP1CA/PPP1CB/PPP1CC -| GRIN1 group (dephosphorylation)

Genes:
MAOB (106838325): amine oxidase [flavin-containing] B [K00274; EC 1.4.3.4]
106838326: amine oxidase [flavin-containing] A [K00274; EC 1.4.3.4]
TH (106824091): tyrosine 3-monooxygenase [K00501; EC 1.14.16.2]
CAMKK1 (106825708): calcium/calmodulin-dependent protein kinase kinase 1 isoform X1 [K00908; EC 2.7.11.17]
DDC (106822940): aromatic-L-amino-acid decarboxylase [K01593; EC 4.1.1.28, 4.1.1.105]
CALM1 (106825365): calmodulin-1 [K02183]
CALM2 (106826025): calmodulin-2 [K02183]
CALML5 (106833785): calmodulin-like protein 5 [K02183]
CALML3 (106833786): calmodulin-like protein 3 [K02183]
CALM3 (106845168): calmodulin-3 [K02183]
CALML6 (106845190): LOW QUALITY PROTEIN: calmodulin-like protein 6 [K02183]
CALML4 (106847177): calmodulin-like protein 4 isoform X2 [K02183]
HRAS (106824973): GTPase HRas isoform X1 [K02833]
SOS1 (106825844): son of sevenless homolog 1 isoform X1 [K03099]
SOS2 (106839506): son of sevenless homolog 2 isoform X1 [K03099]
DRD1 (106843136): D(1A) dopamine receptor [K04144]
DRD2 (106840230): D(2) dopamine receptor [K04145]
ADORA2A (106847130): adenosine receptor A2a [K04266]
ADORA2B (106838859): adenosine receptor A2b isoform X1 [K04267]
PRKACB (106824036): cAMP-dependent protein kinase catalytic subunit beta isoform X1 [K04345; EC 2.7.11.11]
PRKACA (106844316): cAMP-dependent protein kinase catalytic subunit alpha isoform X1 [K04345; EC 2.7.11.11]
GNG12 (106825068): guanine nucleotide-binding protein G(I)/G(S)/G(O) subunit gamma-12 [K04347]
GNG14 (106826929): putative guanine nucleotide-binding protein G(I)/G(S)/G(O) subunit gamma-14 isoform X1 [K04347]
BDNF (106824927): brain-derived neurotrophic factor isoform X2 [K04355]
NTRK2 (106822031): BDNF/NT-3 growth factors receptor isoform X3 [K04360; EC 2.7.10.1]
GRB2 (106830292): growth factor receptor-bound protein 2 isoform X1 [K04364]
BRAF (106842618): serine/threonine-protein kinase B-raf isoform X8 [K04365; EC 2.7.11.1]
RAF1 (106829345): RAF proto-oncogene serine/threonine-protein kinase isoform X1 [K04366; EC 2.7.11.1]
106830991: LOW QUALITY PROTEIN: RAF proto-oncogene serine/threonine-protein kinase-like [K04366; EC 2.7.11.1]
MAP2K1 (106840602): dual specificity mitogen-activated protein kinase kinase 1 isoform X1 [K04368; EC 2.7.12.2]
MAPK3 (106845632): mitogen-activated protein kinase 3 [K04371; EC 2.7.11.24]
MAPK1 (106848262): mitogen-activated protein kinase 1 [K04371; EC 2.7.11.24]
ATF4 (106842437): cyclic AMP-dependent transcription factor ATF-4 [K04374]
ATF2 (106837905): cyclic AMP-dependent transcription factor ATF-2 isoform X2 [K04450]
GNAO1 (106822188): guanine nucleotide-binding protein G(o) subunit alpha isoform X1 [K04534]
GNB1 (106845218): guanine nucleotide-binding protein G(I)/G(S)/G(T) subunit beta-1 [K04536]
GNB2 (106839312): guanine nucleotide-binding protein G(I)/G(S)/G(T) subunit beta-2 [K04537]
GNB4 (106829312): guanine nucleotide-binding protein subunit beta-4 [K04538]
GNB5 (106837154): guanine nucleotide-binding protein subunit beta-5 [K04539]
GNG3 (106826827): guanine nucleotide-binding protein G(I)/G(S)/G(O) subunit gamma-3 [K04540]
GNG4 (106834701): guanine nucleotide-binding protein G(I)/G(S)/G(O) subunit gamma-4 [K04541]
GNG5 (106824013): guanine nucleotide-binding protein G(I)/G(S)/G(O) subunit gamma-5 [K04542]
GNG7 (106834157): guanine nucleotide-binding protein G(I)/G(S)/G(O) subunit gamma-7 [K04543]
GNG8 (123281285): guanine nucleotide-binding protein G(I)/G(S)/G(O) subunit gamma-8 [K04544]
GNG10 (106826868): guanine nucleotide-binding protein G(I)/G(S)/G(O) subunit gamma-10 [K04545]
GNG11 (106838935): guanine nucleotide-binding protein G(I)/G(S)/G(O) subunit gamma-11 [K04546]
GNG13 (106836191): guanine nucleotide-binding protein G(I)/G(S)/G(O) subunit gamma-13 isoform X2 [K04547]
GNGT1 (106838940): guanine nucleotide-binding protein G(T) subunit gamma-T1 [K04548]
GNGT2 (106826447): guanine nucleotide-binding protein G(I)/G(S)/G(O) subunit gamma-T2 isoform X2 [K04549]
GNAI3 (106827362): guanine nucleotide-binding protein G(i) subunit alpha-3 [K04630]
GNAI2 (106830727): guanine nucleotide-binding protein G(i) subunit alpha-2 isoform X2 [K04630]
GNAI1 (106833450): guanine nucleotide-binding protein G(i) subunit alpha-1 isoform X1 [K04630]
GNAS (106825087): guanine nucleotide-binding protein G(s) subunit alpha isoform X1 [K04632]
106825115: neuroendocrine secretory protein 55 [K04632]
SLC6A3 (106835898): sodium-dependent dopamine transporter [K05036]
GRIN1 (106822778): glutamate receptor ionotropic, NMDA 1 [K05208]
GRIN2A (106836764): glutamate receptor ionotropic, NMDA 2A [K05209]
GRIN2B (106826757): glutamate receptor ionotropic, NMDA 2B isoform X1 [K05210]
GRIN2C (106830197): glutamate receptor ionotropic, NMDA 2C isoform X1 [K05211]
GRIN2D (106838305): LOW QUALITY PROTEIN: glutamate receptor ionotropic, NMDA 2D [K05212]
GRIN3A (106831779): glutamate receptor ionotropic, NMDA 3A [K05213]
GRIN3B (106834234): LOW QUALITY PROTEIN: glutamate receptor ionotropic, NMDA 3B [K05214]
NPY (106829750): neuropeptide Y [K05232]
CRH (106834324): corticoliberin [K05256]
CAMK4 (106832342): calcium/calmodulin-dependent protein kinase type IV isoform X1 [K05869; EC 2.7.11.17]
CREB1 (106828159): cyclic AMP-responsive element-binding protein 1 isoform X1 [K05870]
HDAC1 (106829049): histone deacetylase 1 [K06067; EC 3.5.1.98]
HDAC2 (106847042): histone deacetylase 2 [K06067; EC 3.5.1.98]
PPP1CA (106833503): serine/threonine-protein phosphatase PP1-alpha catalytic subunit [K06269; EC 3.1.3.16]
PPP1CB (106837075): serine/threonine-protein phosphatase PP1-beta catalytic subunit isoform X1 [K06269; EC 3.1.3.16]
PPP1CC (106842216): serine/threonine-protein phosphatase PP1-gamma catalytic subunit [K06269; EC 3.1.3.16]
SHC1 (106828516): SHC-transforming protein 1 isoform X3 [K06279]
CAMKK2 (106842289): calcium/calmodulin-dependent protein kinase kinase 2 [K07359; EC 2.7.11.17]
GNB3 (106847320): guanine nucleotide-binding protein G(I)/G(S)/G(T) subunit beta-3 isoform X1 [K07825]
GNG2 (106839490): guanine nucleotide-binding protein G(I)/G(S)/G(O) subunit gamma-2 isoform X2 [K07826]
KRAS (106825548): GTPase KRas isoform X2 [K07827]
106829397: GTPase KRas [K07827]
NRAS (106835678): GTPase NRas [K07828]
ADCY5 (106823728): LOW QUALITY PROTEIN: adenylate cyclase type 5 [K08045; EC 4.6.1.1]
SLC18A1 (106831222): chromaffin granule amine transporter isoform X1 [K08155]
SLC18A2 (106836377): synaptic vesicular amine transporter [K08155]
ARAF (106847984): serine/threonine-protein kinase A-Raf isoform X1 [K08845; EC 2.7.11.1]
FOSB (106843756): protein fosB isoform X1 [K09029]
CREB5 (106831046): cyclic AMP-responsive element-binding protein 5 isoform X1 [K09047]
CREB3L2 (106829982): cyclic AMP-responsive element-binding protein 3-like protein 2 isoform X1 [K09048]
CREB3L3 (106832323): LOW QUALITY PROTEIN: cyclic AMP-responsive element-binding protein 3-like protein 3 [K09048]
CREB3L1 (106843990): cyclic AMP-responsive element-binding protein 3-like protein 1 [K09048]
CREB3L4 (106846249): cyclic AMP-responsive element-binding protein 3-like protein 4 isoform X2 [K09048]
CREB3 (106846981): LOW QUALITY PROTEIN: cyclic AMP-responsive element-binding protein 3 [K09048]
ATF6B (106831009): cyclic AMP-dependent transcription factor ATF-6 beta isoform X1 [K09049]
H2AC25 (106821822): histone H2A type 3 [K11251]
H2AZ2 (106822946): histone H2A.V [K11251]
MACROH2A1 (106822985): core histone macro-H2A.1 isoform X1 [K11251]
106823450: histone H2A type 1-like isoform X1 [K11251]
106823469: histone H2A type 1-D [K11251]
106823470: histone H2A type 1 [K11251]
H2AC13 (106823471): histone H2A type 1-H [K11251]
H2AJ (106826752): histone H2A.J [K11251]
106827066: histone H2A-Bbd type 2/3-like [K11251]
106829711: histone H2A type 1 [K11251]
106829727: histone H2A type 1-H [K11251]
H2AZ1 (106834439): histone H2A.Z isoform X1 [K11251]
106837809: histone H2A type 1-D [K11251]
106837813: histone H2A type 1-H-like [K11251]
106837827: LOW QUALITY PROTEIN: histone H2A type 1-C [K11251]
106837828: histone H2A type 1-like [K11251]
106837829: histone H2A type 1-E [K11251]
106837830: histone H2A type 1-H [K11251]
106837831: histone H2A type 1-D [K11251]
106837886: histone H2A.J-like [K11251]
H2AC1 (106837888): histone H2A type 1-A [K11251]
H2AL3 (106838792): histone H2A-Bbd type 1-like [K11251]
106838793: histone H2A-Bbd type 1-like [K11251]
H2AX (106840300): histone H2AX [K11251]
MACROH2A2 (106845024): core histone macro-H2A.2 [K11251]
H2AC20 (106846569): histone H2A type 2-C [K11251]
106846573: histone H2A type 2-B [K11251]
106846576: histone H2A type 2-A [K11251]
123280632: histone H2A type 2-A [K11251]
H2AB1 (123282699): LOW QUALITY PROTEIN: histone H2A-Bbd type 2/3 [K11251]
123288461: histone H2A type 1-C [K11251]
123288470: histone H2A type 1 [K11251]
LOC106821823 (106821823): histone H2B type 3-A [K11252]
H2BC26 (106821824): histone H2B type 3-B [K11252]
H2BK1 (106823315): histone H2B type 2-E1 [K11252]
LOC106823452 (106823452): histone H2B type 2-E [K11252]
LOC106823472 (106823472): histone H2B type 1-C/E/F/G/I [K11252]
LOC106823473 (106823473): histone H2B type 1-N [K11252]
LOC106823475 (106823475): histone H2B type 1-C/E/F/G/I [K11252]
LOC106823476 (106823476): histone H2B type 2-E [K11252]
LOC106827899 (106827899): late histone H2B.L4-like [K11252]
LOC106827901 (106827901): late histone H2B.L4-like [K11252]
LOC106829710 (106829710): histone H2B type 1-J [K11252]
LOC106829712 (106829712): histone H2B type 1-K [K11252]
LOC106837811 (106837811): histone H2B type 1-C/E/F/G/I-like [K11252]
LOC106837815 (106837815): histone H2B type 2-E-like [K11252]
LOC106837823 (106837823): histone H2B type 1-L-like [K11252]
LOC106837833 (106837833): histone H2B type 1-M [K11252]
LOC106837834 (106837834): histone H2B type 1-C/E/F/G/I [K11252]
LOC106837835 (106837835): histone H2B type 1-L [K11252]
LOC106837836 (106837836): histone H2B type 1-C/E/F/G/I [K11252]
LOC106837837 (106837837): histone H2B type 1-B [K11252]
H2BC1 (106837852): histone H2B type 1-A [K11252]
LOC106838062 (106838062): histone H2B subacrosomal variant-like [K11252]
H2BC21 (106846572): histone H2B type 2-E [K11252]
LOC106846577 (106846577): histone H2B type 2-E [K11252]
LOC106848292 (106848292): histone H2B type 2-F-like [K11252]
LOC123280633 (123280633): histone H2B type 2-E [K11252]
LOC123282516 (123282516): late histone H2B.L4-like [K11252]
LOC123282582 (123282582): late histone H2B.L4-like [K11252]
123288462: histone H2B type 1-C/E/F/G/I [K11252]
LOC139046081 (139046081): histone H2B [K11252]
H3-4 (106821831): histone H3.1 [K11253]
106823018: histone H3.3A-like [K11253]
106823468: histone H3.1 [K11253]
106823479: histone H3.1 [K11253]
106823480: uncharacterized protein LOC106823480 [K11253]
H3-3B (106830312): histone H3.3A [K11253]
106837826: histone H3.1 [K11253]
106837842: histone H3.1 [K11253]
106837884: histone H3.1-like [K11253]
106837885: histone H3.1 [K11253]
H3-3A (106844735): histone H3.3A [K11253]
106846575: histone H3 [K11253]
106829715: histone H4 [K11254]
106837822: histone H4 [K11254]
106837838: histone H4 [K11254]
106837839: histone H4 [K11254]
106837843: histone H4 [K11254]
HAT1 (106834720): histone acetyltransferase type B catalytic subunit isoform X1 [K11303; EC 2.3.1.48]
HDAC3 (106836963): histone deacetylase 3 isoform X1 [K11404; EC 3.5.1.98]
HDAC8 (106835298): histone deacetylase 8 isoform X1 [K11405; EC 3.5.1.98]
HDAC4 (106832203): LOW QUALITY PROTEIN: histone deacetylase 4 [K11406; EC 3.5.1.98]
HDAC5 (106836446): histone deacetylase 5 isoform X4 [K11406; EC 3.5.1.98]
HDAC6 (106826974): histone deacetylase 6 isoform X3 [K11407; EC 3.5.1.98]
HDAC7 (106836841): LOW QUALITY PROTEIN: histone deacetylase 7 [K11408; EC 3.5.1.98]
HDAC9 (106824358): histone deacetylase 9 isoform X5 [K11409; EC 3.5.1.98]
HDAC11 (106829378): histone deacetylase 11 isoform X1 [K11418; EC 3.5.1.98]
SLC29A1 (106828752): solute carrier family 29 (equilibrative nucleoside transporter), member 1/2/3 [K15014]
SLC29A3 (106830634): solute carrier family 29 (equilibrative nucleoside transporter), member 1/2/3 [K15014]
SLC29A2 (106833531): solute carrier family 29 (equilibrative nucleoside transporter), member 1/2/3 [K15014]
PPP1R1B (106826532): protein phosphatase 1 regulatory subunit 1B isoform X1 [K15494]
PDYN (106824113): proenkephalin-B [K15840]
PKIA (106839174): cAMP-dependent protein kinase inhibitor alpha [K15985]
SHC2 (106834253): LOW QUALITY PROTEIN: SHC-transforming protein 2 [K17447]
SHC3 (106841633): LOW QUALITY PROTEIN: SHC-transforming protein 3 [K17448]
SHC4 (106838625): SHC-transforming protein 4 [K17449]
HDAC10 (106846003): polyamine deacetylase HDAC10 isoform X2 [K18671; EC 3.5.1.98]
